Organism: Solanum lycopersicum
Source: MapMan bin assignment (PLAZA 5.0)

Component TAC5 (1):
LOC101263249

FSD2-interacting component PRDA1 (1):
- Solyc09g056160.4

Component TAC7 (1):
LOC101262600

Component TAC9 (1):
- LOC101253926 (protein OSB2, chloroplastic)

Component TAC13 (1):
- Solyc09g011830.4

Component TAC15 (1):
- Solyc03g081300.4

Component TAC16 (1):
- Solyc06g005710.3

Component TAC17 (2):
- LOC101260218 (uncharacterized LOC101260218)
- Solyc08g076020.4

Component TAC18 (1):
LOC101246360

Component PRIN2 (2):
- LOC101264624 (protein PLASTID REDOX INSENSITIVE 2, chloroplastic)
- LOC104647252 (protein PLASTID REDOX INSENSITIVE 2, chloroplastic-like)

MapMan bin: RNA biosynthesis > organelle machinery > RNA polymerase activities > plastid-encoded RNA polymerase (PEP) complex > regulatory co-factor components
Identifier: 15.6.1.2.3
Parent bin: RNA biosynthesis > organelle machinery > RNA polymerase activities > plastid-encoded RNA polymerase (PEP) complex
Child terms with annotated genes: RNA biosynthesis > organelle machinery > RNA polymerase activities > plastid-encoded RNA polymerase (PEP) complex > regulatory co-factor components > component TAC5 (1); RNA biosynthesis > organelle machinery > RNA polymerase activities > plastid-encoded RNA polymerase (PEP) complex > regulatory co-factor components > FSD2-interacting component PRDA1 (1); RNA biosynthesis > organelle machinery > RNA polymerase activities > plastid-encoded RNA polymerase (PEP) complex > regulatory co-factor components > component TAC7 (1); RNA biosynthesis > organelle machinery > RNA polymerase activities > plastid-encoded RNA polymerase (PEP) complex > regulatory co-factor components > component TAC9 (1); RNA biosynthesis > organelle machinery > RNA polymerase activities > plastid-encoded RNA polymerase (PEP) complex > regulatory co-factor components > component TAC13 (1); RNA biosynthesis > organelle machinery > RNA polymerase activities > plastid-encoded RNA polymerase (PEP) complex > regulatory co-factor components > component TAC15 (1); RNA biosynthesis > organelle machinery > RNA polymerase activities > plastid-encoded RNA polymerase (PEP) complex > regulatory co-factor components > component TAC16 (1); RNA biosynthesis > organelle machinery > RNA polymerase activities > plastid-encoded RNA polymerase (PEP) complex > regulatory co-factor components > component TAC17 (2); RNA biosynthesis > organelle machinery > RNA polymerase activities > plastid-encoded RNA polymerase (PEP) complex > regulatory co-factor components > component TAC18 (1); RNA biosynthesis > organelle machinery > RNA polymerase activities > plastid-encoded RNA polymerase (PEP) complex > regulatory co-factor components > component PRIN2 (2)
